Lysine degradation - Streptomyces cadmiisoli
KEGG pathway scad00310
Organism: Streptomyces cadmiisoli (Prokaryotes > Bacteria > Actinomycetota > Streptomyces)
The steps and any description are KEGG's general ones. This genome's genes are matched to them by orthology.
Class: Metabolism > Amino acid metabolism

Lysine degradation, bacteria, L-lysine => glutarate => succinate/acetyl-CoA (module M00957, partly present):
1. L-Lysine => 5-Aminopentanamide. L-Lysine + Oxygen <=> 5-Aminopentanamide + CO2 + H2O (R00449, EC 1.13.12.2). Catalysed by lysine 2-monooxygenase: DN051_31405.
2. 5-Aminopentanamide => 5-Aminopentanoate. 5-Aminopentanamide + H2O <=> 5-Aminopentanoate + Ammonia (R02273, EC 3.5.1.30). Catalysed by 5-aminopentanamidase: DN051_31400.
3. 5-Aminopentanoate <=> 5-Oxopentanoate. 5-Aminopentanoate + 2-Oxoglutarate <=> 5-Oxopentanoate + L-Glutamate (R02274, EC 2.6.1.48). Catalysed by 4-aminobutyrate aminotransferase / (S)-3-amino-2-methylpropionate transaminase / 5-aminovalerate transaminase: gabT (DN051_11995).
4. 5-Oxopentanoate <=> Glutarate. 5-Oxopentanoate + NAD+ + H2O <=> Glutarate + NADH + H+ (R02401, EC 1.2.1.20). Catalysed by succinate-semialdehyde dehydrogenase / glutarate-semialdehyde dehydrogenase: DN051_03615, DN051_03835, gabD2 (DN051_16490), DN051_33000, DN051_34020.
5. Glutarate + 2-Oxoglutarate => (S)-2-Hydroxyglutarate + Succinate. Reaction R12216. No gene is listed for this step.
6. (S)-2-Hydroxyglutarate => 2-Oxoglutarate. (S)-2-Hydroxyglutarate + Quinone <=> 2-Oxoglutarate + Hydroquinone (R12217, EC 1.1.5.13). Catalysed by (S)-2-hydroxyglutarate dehydrogenase: DN051_20945.
7. From the product of step 4: Glutarate => Glutaryl-CoA. Reaction R13035. No gene is listed for this step.
8. Glutaryl-CoA => Crotonoyl-CoA. Glutaryl-CoA + Electron-transferring flavoprotein <=> Crotonoyl-CoA + Reduced electron-transferring flavoprotein + CO2 (R02488, EC 1.3.8.6). Catalysed by glutaryl-CoA dehydrogenase: DN051_29875.
9. Crotonoyl-CoA => (S)-3-Hydroxybutanoyl-CoA. (S)-3-Hydroxybutanoyl-CoA <=> Crotonoyl-CoA + H2O (R03026, EC 4.2.1.17). Catalysed by enoyl-CoA hydratase: DN051_12960; 3-hydroxyacyl-CoA dehydrogenase / enoyl-CoA hydratase / 3-hydroxybutyryl-CoA epimerase: DN051_08650.
10. (S)-3-Hydroxybutanoyl-CoA <=> Acetoacetyl-CoA. (S)-3-Hydroxybutanoyl-CoA + NAD+ <=> Acetoacetyl-CoA + NADH + H+ (R01975, EC 1.1.1.35). Catalysed by 3-hydroxyacyl-CoA dehydrogenase / enoyl-CoA hydratase / 3-hydroxybutyryl-CoA epimerase: DN051_08650.
11. Acetoacetyl-CoA => Acetyl-CoA. 2 Acetyl-CoA <=> CoA + Acetoacetyl-CoA (R00238, EC 2.3.1.9). Catalysed by acetyl-CoA C-acetyltransferase: DN051_08210, DN051_08655, DN051_13230, DN051_23215, DN051_34345.

Further reactions:
* Enzyme N6-(dihydrolipoyl)lysine => Enzyme N6-(lipoyl)lysine. Enzyme N6-(dihydrolipoyl)lysine + NAD+ <=> Enzyme N6-(lipoyl)lysine + NADH + H+ (R07618, EC 1.8.1.4). Catalysed by dihydrolipoyl dehydrogenase: lpdA (DN051_09695), lpdA (DN051_27485).
* Cadaverine => 5-Aminopentanal. Cadaverine + 2-Oxoglutarate <=> 5-Aminopentanal + L-Glutamate (R12214, EC 2.6.1.82). Catalysed by putrescine aminotransferase: DN051_32635.
* (S)-5-Amino-3-oxohexanoic acid => Acetoacetate + L-3-Aminobutyryl-CoA. (S)-5-Amino-3-oxohexanoic acid + Acetyl-CoA <=> L-3-Aminobutyryl-CoA + Acetoacetate (R10564, EC 2.3.1.247). Catalysed by 3-keto-5-aminohexanoate cleavage enzyme: DN051_42975.
* 4-Trimethylammoniobutanal => 4-Trimethylammoniobutanoate. 4-Trimethylammoniobutanal + NAD+ + H2O <=> 4-Trimethylammoniobutanoate + NADH + H+ (R03283, EC 1.2.1.3). Catalysed by aldehyde dehydrogenase (NAD+): DN051_15850, DN051_18250, DN051_26795, DN051_30085, DN051_36510.
